MapMan bin: Cell cycle organisation > organellar DNA replication > genome stability maintenance
Species: Populus trichocarpa
Database: MapMan bin assignment (PLAZA 5.0)
Identifier: 13.5.8
Parent bin: Cell cycle organisation > organellar DNA replication
Child terms with annotated genes: Cell cycle organisation > organellar DNA replication > genome stability maintenance > recombinase (RecA) (5); Cell cycle organisation > organellar DNA replication > genome stability maintenance > DNA translocase (RecG) (1); Cell cycle organisation > organellar DNA replication > genome stability maintenance > RecA-activity modulator (RecX) (1); Cell cycle organisation > organellar DNA replication > genome stability maintenance > RecA-activity effector (RadA) (1); Cell cycle organisation > organellar DNA replication > genome stability maintenance > regulatory factor (MSH1) (1)

Cell cycle organisation > organellar DNA replication > genome stability maintenance > recombinase (RecA) (5):
- LOC18095763 (DNA repair protein recA homolog 1, chloroplastic)
- LOC18107678 (DNA repair protein recA homolog 3, mitochondrial)
- LOC7473604 (DNA repair protein recA homolog 2, mitochondrial)
- LOC7484023 (DNA repair protein recA homolog 2, mitochondrial)
- LOC7497607 (DNA repair protein recA homolog 3, mitochondrial)

Cell cycle organisation > organellar DNA replication > genome stability maintenance > DNA translocase (RecG) (1):
- LOC7475530 (ATP-dependent DNA helicase homolog RECG, chloroplastic)

Cell cycle organisation > organellar DNA replication > genome stability maintenance > RecA-activity modulator (RecX) (1):
- LOC7457646 (uncharacterized LOC7457646)

Cell cycle organisation > organellar DNA replication > genome stability maintenance > RecA-activity effector (RadA) (1):
- LOC7475108 (uncharacterized LOC7475108)

Cell cycle organisation > organellar DNA replication > genome stability maintenance > regulatory factor (MSH1) (1):
LOC7459994
